Pathway: Nitrogen metabolism - Thiospirochaeta perfilievii
KEGG pathway sper00910
Organism: Thiospirochaeta perfilievii (Prokaryotes > Bacteria > Spirochaetota > Thiospirochaeta)
Projected from a reference pathway through KEGG orthologs, so not all of it need apply to this organism.
Class: Metabolism > Energy metabolism

[Reactions]
  Nitrogen => Ammonia. 16 ATP + Nitrogen + 8 Reduced ferredoxin + 8 H+ + 16 H2O <=> 16 Orthophosphate + 16 ADP + 8 Oxidized ferredoxin + 2 Ammonia + Hydrogen (R05185, EC 1.18.6.1). Catalysed by nitrogenase molybdenum-iron protein alpha chain: nifD (EW093_07750); nitrogenase iron protein NifH: nifH (EW093_07765); nitrogenase molybdenum-iron protein beta chain: nifK (EW093_07745).
  Ammonia => L-Glutamine. ATP + L-Glutamate + Ammonia <=> ADP + Orthophosphate + L-Glutamine (R00253, EC 6.3.1.2). Catalysed by glutamine synthetase: EW093_14320.
  L-Glutamate <=> Ammonia. L-Glutamate + NAD+ + H2O <=> 2-Oxoglutarate + Ammonia + NADH + H+ (R00243, EC 1.4.1.3). Catalysed by glutamate dehydrogenase (NAD(P)+): EW093_12355.
  L-Glutamate <=> Ammonia. L-Glutamate + NADP+ + H2O <=> 2-Oxoglutarate + Ammonia + NADPH + H+ (R00248, EC 1.4.1.13, 1.4.1.3, 1.4.1.4). Catalysed by glutamate dehydrogenase (NAD(P)+): EW093_12355; glutamate dehydrogenase (NADP+): EW093_11505; glutamate synthase (NADPH) large chain: gltB (EW093_15520); glutamate synthase (NADPH) small chain: gltA (EW093_09685), EW093_15525.
  L-Glutamine => L-Glutamate. 2 L-Glutamate + NADP+ <=> L-Glutamine + 2-Oxoglutarate + NADPH + H+ (R00114, EC 1.4.1.13). Catalysed by glutamate synthase (NADPH) large chain: gltB; glutamate synthase (NADPH) small chain: gltA, EW093_15525.
  Hydroxylamine => Ammonia. Ammonia + NAD+ + H2O <=> Hydroxylamine + NADH + H+ (R00143, EC 1.7.99.1). Catalysed by hydroxylamine reductase: EW093_10975, EW093_11200, EW093_11720.

[Modules complete in this genome]
  Nitrogen fixation, nitrogen => ammonia (M00175)
